D-ribose degradation in Gilliamella bombicola

Class: Carbohydrate metabolism. Proteins placed by automatic annotation (unreviewed entries).

Sub-pathway: D-ribose 5-phosphate from beta-D-ribopyranose
Step 1 of 2: D-ribose pyranase (EC 5.4.99.62). Genes: rbsD (GA0061081_10330, A0A1C4ALF4)
  beta-D-ribopyranose = beta-D-ribofuranose [RHEA:25432]
Step 2 of 2: ribokinase (EC 2.7.1.15). Genes: rbsK (GA0061081_10326, A0A1C4ALD1)
  D-ribose + ATP = D-ribose 5-phosphate + ADP + H(+) [RHEA:13697]
